Coenzyme M-coenzyme B heterodisulfide reduction in Methanosarcina barkeri MS

Class: Cofactor metabolism. Proteins placed by automatic annotation (unreviewed entries).

Sub-pathway: coenzyme B and coenzyme M from coenzyme M-coenzyme B heterodisulfide
Step 1 of 1: ferredoxin:CoB-CoM heterodisulfide reductase (EC 1.8.7.3). Genes: MSBRM_1492 (A0A0E3QTZ6)
  coenzyme B + coenzyme M + 2 oxidized [2Fe-2S]-[ferredoxin] = coenzyme M-coenzyme B heterodisulfide + 2 reduced [2Fe-2S]-[ferredoxin] + 2 H(+) [RHEA:55160]

Not placed at a step:
Other members. Genes: MSBRM_0713 (A0A0E3LMW1), MSBRM_3201 (A0A0E3QZ19), MSBRM_3200 (A0A0E3QZ46)
